MapMan bin: Vesicle trafficking
Species: Populus trichocarpa
Database: MapMan bin assignment (PLAZA 5.0)
Identifier: 22
Child terms with annotated genes: Vesicle trafficking > ER export trafficking (49); Vesicle trafficking > Golgi-ER retrograde trafficking (49); Vesicle trafficking > post-Golgi trafficking (391); Vesicle trafficking > endocytic trafficking (90); Vesicle trafficking > exocytic trafficking (74)

Vesicle trafficking > ER export trafficking (49):
LOC112325463 LOC18094249 LOC18094416 LOC18094624 LOC18095911 LOC18096542 LOC18097724 LOC18098603 LOC18098604 LOC18098882 LOC18098930 LOC18099856 LOC18106437 LOC18108006 LOC18110981 LOC7454872 LOC7458609 LOC7459086 LOC7461538 LOC7463165 LOC7463384 LOC7465811 LOC7467355 LOC7467524 LOC7469799
LOC7471626 LOC7473007 LOC7473322 LOC7474864 LOC7475526 LOC7478306 LOC7478907 LOC7480058 LOC7481561 LOC7481702 LOC7482266 LOC7482885 LOC7483999 LOC7485116 LOC7485227 LOC7485916 LOC7492035 LOC7493406 LOC7495989 LOC7498040 LOC7498055 LOC7498188 Potri.002G148500 Potri.008G141300

Vesicle trafficking > Golgi-ER retrograde trafficking (49):
LOC18094824 LOC18095292 LOC18095920 LOC18096631 LOC18096792 LOC18098435 LOC18100737 LOC18103339 LOC18105799 LOC7453738 LOC7454364 LOC7460658 LOC7461211 LOC7461228 LOC7462537 LOC7462592 LOC7463119 LOC7463814 LOC7464020 LOC7464033 LOC7464293 LOC7464525 LOC7464804 LOC7466299 LOC7470000
LOC7470682 LOC7470937 LOC7471945 LOC7472972 LOC7473021 LOC7474385 LOC7476239 LOC7479201 LOC7479616 LOC7480721 LOC7481806 LOC7482196 LOC7483508 LOC7484468 LOC7484772 LOC7485150 LOC7486609 LOC7487744 LOC7489304 LOC7489406 LOC7489750 LOC7489873 LOC7492008 Potri.002G094400

Vesicle trafficking > post-Golgi trafficking (391):
LOC112323346, LOC112323480, LOC112323812, LOC112325190, LOC112325621, LOC112328622, LOC127905317, LOC127905660, LOC18094134, LOC18094163, LOC18094182, LOC18094463, LOC18094572, LOC18094700, LOC18094868, LOC18095485, LOC18095548, LOC18095647, LOC18095918, LOC18096313, LOC18096501, LOC18096593, LOC18096738, LOC18096908, LOC18096922,
LOC18096961, LOC18096976, LOC18097065, LOC18097461, LOC18098001, LOC18098172, LOC18098198, LOC18098340, LOC18098341, LOC18098358, LOC18098423, LOC18098508, LOC18098558, LOC18098621, LOC18098700, LOC18098981, LOC18099165, LOC18099258, LOC18099277, LOC18099287, LOC18099548, LOC18099704, LOC18099798, LOC18099860, LOC18099927,
LOC18100091, LOC18100125, LOC18100210, LOC18100252, LOC18100396, LOC18100417, LOC18100461, LOC18100500, LOC18100535, LOC18100860, LOC18101185, LOC18102994, LOC18103026, LOC18103087, LOC18103294, LOC18103744, LOC18103881, LOC18103896, LOC18104444, LOC18104558, LOC18105018, LOC18105077, LOC18105986, LOC18106002, LOC18106091,
LOC18106092, LOC18106269, LOC18106360, LOC18106376, LOC18106848, LOC18107075, LOC18107296, LOC18107297, LOC18107430, LOC18107620, LOC18107882, LOC18108389, LOC18108411, LOC18108572, LOC18110906, LOC18111134, LOC18111135, LOC7453906, LOC7453919, LOC7454035, LOC7454359, LOC7454366, LOC7454422, LOC7454501, LOC7454854,
LOC7454908, LOC7454918, LOC7454957, LOC7454966, LOC7454992, LOC7455043, LOC7455195, LOC7455205, LOC7455362, LOC7455818, LOC7455871, LOC7455962, LOC7455999, LOC7456087, LOC7456644, LOC7456793, LOC7456811, LOC7457187, LOC7457368, LOC7457414, LOC7457605, LOC7457826, LOC7457898, LOC7458095, LOC7458115,
LOC7458139, LOC7458190, LOC7458268, LOC7458287, LOC7458371, LOC7458377, LOC7458398, LOC7458596, LOC7458625, LOC7458753, LOC7458770, LOC7459510, LOC7459770, LOC7459878, LOC7459901, LOC7459917, LOC7460430, LOC7460454, LOC7460516, LOC7460683, LOC7460720, LOC7460847, LOC7461558, LOC7461706, LOC7461819,
LOC7461944, LOC7461998, LOC7462007, LOC7462104, LOC7462108, LOC7462243, LOC7462316, LOC7462363, LOC7462487, LOC7463353, LOC7463449, LOC7463464, LOC7463689, LOC7463818, LOC7463985, LOC7464024, LOC7464034, LOC7464278, LOC7464653, LOC7464784, LOC7464867, LOC7464913, LOC7465129, LOC7465227, LOC7465340,
LOC7465369, LOC7465393, LOC7466063, LOC7466079, LOC7466414, LOC7466447, LOC7466743, LOC7466795, LOC7467184, LOC7467617, LOC7467647, LOC7467805, LOC7467961, LOC7468091, LOC7468375, LOC7468434, LOC7468492, LOC7468551, LOC7468642, LOC7468649, LOC7468663, LOC7468728, LOC7468752, LOC7468797, LOC7468838,
LOC7469035, LOC7469119, LOC7469171, LOC7469358, LOC7469529, LOC7469577, LOC7469805, LOC7469857, LOC7469889, LOC7469939, LOC7469943, LOC7469986, LOC7470073, LOC7470083, LOC7470101, LOC7470564, LOC7470572, LOC7470936, LOC7471430, LOC7471601, LOC7471734, LOC7471984, LOC7471996, LOC7473001, LOC7473002,
LOC7473176, LOC7473178, LOC7473199, LOC7473216, LOC7474404, LOC7474408, LOC7474422, LOC7474429, LOC7474449, LOC7474568, LOC7474684, LOC7474733, LOC7474820, LOC7474927, LOC7475065, LOC7475120, LOC7475157, LOC7475182, LOC7475414, LOC7475427, LOC7475515, LOC7475624, LOC7475640, LOC7475798, LOC7475934,
LOC7476225, LOC7476254, LOC7476322, LOC7476368, LOC7476402, LOC7476888, LOC7476898, LOC7477060, LOC7477074, LOC7477198, LOC7477670, LOC7477785, LOC7477801, LOC7477822, LOC7478298, LOC7478402, LOC7478579, LOC7478654, LOC7478736, LOC7478887, LOC7478916, LOC7479022, LOC7479139, LOC7479302, LOC7479477,
LOC7479643, LOC7479681, LOC7479734, LOC7479847, LOC7479860, LOC7479861, LOC7479995, LOC7480096, LOC7480465, LOC7480581, LOC7481423, LOC7481716, LOC7481781, LOC7482092, LOC7482894, LOC7483517, LOC7483525, LOC7483547, LOC7483994, LOC7484384, LOC7484665, LOC7484710, LOC7485224, LOC7485477, LOC7485503,
LOC7485584, LOC7485588, LOC7485865, LOC7486068, LOC7486342, LOC7486564, LOC7486792, LOC7486902, LOC7487127, LOC7487339, LOC7487566, LOC7487576, LOC7487811, LOC7487981, LOC7487989, LOC7488000, LOC7488013, LOC7488135, LOC7488622, LOC7488723, LOC7488763, LOC7488995, LOC7489179, LOC7489643, LOC7489777,
LOC7489919, LOC7490332, LOC7490362, LOC7490499, LOC7490502, LOC7491109, LOC7491377, LOC7491388, LOC7491430, LOC7491723, LOC7492003, LOC7492062, LOC7492120, LOC7492127, LOC7492272, LOC7492384, LOC7492424, LOC7492449, LOC7492739, LOC7492914, LOC7493202, LOC7493409, LOC7493516, LOC7494008, LOC7494099,
LOC7494235, LOC7494340, LOC7494357, LOC7494400, LOC7494438, LOC7494511, LOC7494608, LOC7495198, LOC7495217, LOC7495480, LOC7495483, LOC7495662, LOC7495720, LOC7495993, LOC7496051, LOC7496438, LOC7496467, LOC7496468, LOC7496507, LOC7496532, LOC7497061, LOC7497352, LOC7498038, LOC7498189, LOC7498230,
Potri.001G149200, Potri.001G457201, Potri.002G074400, Potri.004G133100, Potri.004G176500, Potri.005G007400, Potri.005G030000, Potri.006G253700, Potri.007G079700, Potri.008G069750, Potri.008G194566, Potri.009G096900, Potri.010G160350, Potri.013G005600, Potri.013G092100, Potri.013G092250

Vesicle trafficking > endocytic trafficking (90):
LOC7456819 LOC7496914 LOC7489129 LOC7478111 LOC7470021 LOC7466434 LOC7490628 LOC7462349 LOC7495708 LOC7466822 LOC7485605 LOC7492397 LOC7494932 LOC18109637 LOC7482259 LOC7495316 LOC7483956 LOC7466867 LOC18107618 LOC7498144 LOC7466761 LOC7491585 LOC7486508 LOC7471966 LOC7475548
Potri.003G054700 LOC7485608 LOC7492244 LOC7490888 LOC7494341 LOC7476932 LOC18094945 LOC18107896 LOC18107458 LOC7469518 LOC7473036 LOC7489357 LOC7478182 LOC18100103 LOC18104500 LOC7455048 LOC18107661 LOC7485415 LOC18099161 LOC7478702 LOC7454349 LOC7465904 LOC7487353 LOC7475124 LOC18098242
LOC7494419 LOC7453881 LOC7488385 LOC18100390 LOC18104195 LOC127904211 LOC18110418 LOC7471955 LOC7488176 LOC7458395 LOC7496229 LOC7460986 LOC18101063 LOC7475817 LOC7477176 LOC7495265 LOC7490692 LOC18107704 LOC7483595 LOC7487240 LOC18095958 LOC127904822 LOC18108295 LOC7462937 LOC7469188
LOC7455791 LOC127905509 Potri.010G124100 LOC18106351 LOC7474825 Potri.008G022300 LOC18095280 LOC18094111 LOC7462811 Potri.003G054601 LOC7497614 LOC7463998 LOC7490812 LOC18097766 LOC7467568

Vesicle trafficking > exocytic trafficking (74):
LOC7464716 Potri.002G191700 LOC7494346 LOC7479858 LOC7467896 LOC18104503 LOC18108591 LOC7455529 LOC7491951 LOC7465159 LOC7468781 LOC7489603 LOC7490859 LOC18100733 LOC7457639 LOC7484694 LOC7487096 LOC18103822 LOC7455709 LOC7469482 LOC7468882 LOC7469917 LOC7496535 LOC7482816 LOC7497227
LOC18098793 LOC18098884 LOC7453856 LOC18103900 LOC7496994 LOC7485580 LOC7495242 LOC18105748 LOC18107247 LOC7497325 LOC18106098 LOC7469953 LOC7490857 LOC18099346 LOC7469522 LOC18100506 LOC18094097 LOC7484472 LOC7497391 LOC7466002 LOC18099347 LOC7490885 LOC7461587 LOC7460571 LOC7468437
LOC7495681 LOC18094706 LOC7490489 LOC7457907 LOC7480155 LOC18105966 LOC7490800 LOC18104983 LOC7487791 LOC7498145 LOC7463123 LOC7465137 LOC7474720 LOC7458726 LOC7467449 LOC7465230 LOC7488141 LOC7456258 LOC18098554 LOC7473296 LOC18099621 LOC7483761 LOC7456638 LOC7478196
